A KEGG organism pathway
Organism: Nocardioides coralli (Prokaryotes > Bacteria > Actinomycetota > Nocardioides)
The steps and any description are KEGG's general ones. This genome's genes are matched to them by orthology.

Reaction sequence 1 (genes listed for only part of it):
Step 1: Chorismate <=> Isochorismate (R01717, EC 5.4.4.2). Catalysed by menaquinone-specific isochorismate synthase: K6T13_01880.
Step 2: Isochorismate => 2-Succinyl-5-enolpyruvyl-6-hydroxy-3-cyclohexene-1-carboxylate. Isochorismate + 2-Oxoglutarate <=> 2-Succinyl-5-enolpyruvyl-6-hydroxy-3-cyclohexene-1-carboxylate + CO2 (R08165, EC 2.2.1.9). Catalysed by 2-succinyl-5-enolpyruvyl-6-hydroxy-3-cyclohexene-1-carboxylate synthase: menD (K6T13_01845).
Step 3: 2-Succinyl-5-enolpyruvyl-6-hydroxy-3-cyclohexene-1-carboxylate => (1R,6R)-6-Hydroxy-2-succinylcyclohexa-2,4-diene-1-carboxylate. Reaction R08166. No gene is listed for this step.
Step 4: (1R,6R)-6-Hydroxy-2-succinylcyclohexa-2,4-diene-1-carboxylate => 2-Succinylbenzoate. 2-Succinylbenzoate + H2O <=> (1R,6R)-6-Hydroxy-2-succinylcyclohexa-2,4-diene-1-carboxylate (R04031, EC 4.2.1.113). Catalysed by o-succinylbenzoate synthase: K6T13_01840.
Step 5: 2-Succinylbenzoate => 2-Succinylbenzoyl-CoA. ATP + 2-Succinylbenzoate + CoA <=> AMP + Diphosphate + 2-Succinylbenzoyl-CoA (R04030, EC 6.2.1.26). Catalysed by o-succinylbenzoate---CoA ligase: K6T13_01835.
Step 6: 2-Succinylbenzoyl-CoA <=> 1,4-Dihydroxy-2-naphthoyl-CoA. 2-Succinylbenzoyl-CoA <=> 1,4-Dihydroxy-2-naphthoyl-CoA + H2O (R07263, EC 4.1.3.36). Catalysed by naphthoate synthase: K6T13_00880.
Step 7: 1,4-Dihydroxy-2-naphthoyl-CoA => 1,4-Dihydroxy-2-naphthoate. Reaction R07262. No gene is listed for this step.
Step 8: 1,4-Dihydroxy-2-naphthoate + all-trans-Polyprenyl diphosphate => Demethylmenaquinol. all-trans-Polyprenyl diphosphate + 1,4-Dihydroxy-2-naphthoate <=> Demethylmenaquinol + Diphosphate + CO2 (R10757, EC 2.5.1.74). Catalysed by 1,4-dihydroxy-2-naphthoate polyprenyltransferase: K6T13_01825.
Step 9: Demethylmenaquinol => Menaquinol. Demethylmenaquinol + S-Adenosyl-L-methionine <=> Menaquinol + S-Adenosyl-L-homocysteine (R09736, EC 2.1.1.163). Catalysed by demethylmenaquinone methyltransferase / 2-methoxy-6-polyprenyl-1,4-benzoquinol methylase: K6T13_01900.

Further reactions:
* 2-Methoxy-6-all-trans-polyprenyl-1,4-benzoquinol => 5-Methoxy-2-methyl-3-(all-trans-polyprenyl)benzene-1,4-diol. S-Adenosyl-L-methionine + 2-Methoxy-6-all-trans-polyprenyl-1,4-benzoquinol <=> S-Adenosyl-L-homocysteine + 5-Methoxy-2-methyl-3-(all-trans-polyprenyl)benzene-1,4-diol (R09737, EC 2.1.1.201). Catalysed by demethylmenaquinone methyltransferase / 2-methoxy-6-polyprenyl-1,4-benzoquinol methylase: K6T13_01900.
* 6-Amino-6-deoxyfutalosine => Futalosine. 6-Amino-6-deoxyfutalosine + H2O <=> Futalosine + Ammonia (R10695, EC 3.5.4.40). Catalysed by aminodeoxyfutalosine deaminase: K6T13_12705.
* 3-(4-Hydroxyphenyl)pyruvate => Homogentisate. 3-(4-Hydroxyphenyl)pyruvate + Oxygen <=> Homogentisate + CO2 (R02521, EC 1.13.11.27). Catalysed by 4-hydroxyphenylpyruvate dioxygenase: hppD (K6T13_13035).
* 2-Polyprenyl-6-methoxy-1,4-benzoquinone + S-Adenosyl-L-methionine <=> 2-Polyprenyl-3-methyl-6-methoxy-1,4-benzoquinone + S-Adenosyl-L-homocysteine (R08774). Catalysed by demethylmenaquinone methyltransferase / 2-methoxy-6-polyprenyl-1,4-benzoquinol methylase: K6T13_01900.

The pathway described above: Ubiquinone and other terpenoid-quinone biosynthesis - Nocardioides coralli
KEGG pathway ncq00130
Class: Metabolism > Metabolism of cofactors and vitamins

Ubiquinone (UQ), also called coenzyme Q, and plastoquinone (PQ) are electron carriers in oxidative phosphorylation and photosynthesis, respectively. The quinoid nucleus of ubiquinone is derived from the shikimate pathway; 4-hydroxybenzoate is directly formed from chorismate in bacteria, while it can be formed from either chorismate or tyrosine in yeast. The following biosynthesis of terpenoid moiety involves reactions of prenylation, decarboxylation, and three hydroxylations alternating with three methylations. The order of these reactions are somewhat different between bacteria and yeast. Phylloquinone (vitamin K1), menaquinone (vitamin K2), and tocopherol (vitamin E) are fat-soluble vitamins. Phylloquinone is a compound present in all photosynthetic plants serving as a cofactor for photosystem I-mediated electron transport. Menaquinone is an obligatory component of the electron-transfer pathway in bacteria.
